Organism: Hordeum vulgare
Source: MapMan bin assignment (PLAZA 5.0)

Genes assigned to this bin (3):
- Horvu_MOREX_2H01G050300
- Horvu_MOREX_5H01G537100
- Horvu_MOREX_5H01G749800

MapMan bin: Photosynthesis > calvin cycle > ribulose-1,5-bisphosphat carboxylase/oxygenase (RuBisCo) activity > RuBisCo assembly > CPN60 chaperonin heterodimer > subunit alpha
Identifier: 1.2.1.2.1.1
Parent bin: Photosynthesis > calvin cycle > ribulose-1,5-bisphosphat carboxylase/oxygenase (RuBisCo) activity > RuBisCo assembly > CPN60 chaperonin heterodimer
